Organism: Novosphingobium fuchskuhlense. Proteins placed by automatic annotation (unreviewed entries).

Sub-pathway: isocitrate from oxaloacetate
Step 1 of 2: citrate synthase (unknown stereospecificity) (EC 2.3.3.16); citrate (Si)-synthase (EC 2.3.3.1). Genes: gltA (AQZ52_10650, A0A117UUK5)
  oxaloacetate + acetyl-CoA + H2O = citrate + CoA + H(+) [RHEA:16845]
Step 2 of 2: aconitate hydratase (EC 4.2.1.3); 2-methylisocitrate dehydratase (EC 4.2.1.99). Genes: AQZ52_04215 (A0A117UX44)
  citrate = D-threo-isocitrate [RHEA:10336]
  (2S,3R)-3-hydroxybutane-1,2,3-tricarboxylate = 2-methyl-cis-aconitate + H2O [RHEA:17941]

Sub-pathway: succinate from succinyl-CoA (ligase route)
Step 1 of 1: succinate--CoA ligase (ADP-forming) (EC 6.2.1.5); succinate--CoA ligase (GDP-forming) (EC 6.2.1.4). Genes: sucD (AQZ52_03780, A0A117UWZ5)
  succinate + ATP + CoA = succinyl-CoA + ADP + phosphate [RHEA:17661]
  GTP + succinate + CoA = succinyl-CoA + GDP + phosphate [RHEA:22120]
Step 1 of 1: succinate--CoA ligase (ADP-forming) (EC 6.2.1.5); succinate--CoA ligase (GDP-forming) (EC 6.2.1.4); malate--CoA ligase (EC 6.2.1.9). Genes: sucC (AQZ52_03775, A0A117UWZ0)
  succinate + ATP + CoA = succinyl-CoA + ADP + phosphate [RHEA:17661]
  GTP + succinate + CoA = succinyl-CoA + GDP + phosphate [RHEA:22120]
  (S)-malate + ATP + CoA = (S)-malyl-CoA + ADP + phosphate [RHEA:26193]

Sub-pathway: fumarate from succinate (eukaryal route)
Step 1 of 1: succinate dehydrogenase (EC 1.3.5.1). Genes: AQZ52_11665 (A0A117UUW3), AQZ52_09195 (A0A117UVT1)
  a quinone + succinate = fumarate + a quinol [RHEA:40523]

Not placed at a step:
Other members. Genes: AQZ52_11660 (A0A117UUY7)

Pathway: tricarboxylic acid cycle (carbohydrate metabolism) in Novosphingobium fuchskuhlense.
